(R)-noradrenaline biosynthesis in Panthera leo

Class: Catecholamine biosynthesis. Proteins placed by automatic annotation (unreviewed entries).

Sub-pathway: (R)-noradrenaline from dopamine
Step 1 of 1: dopamine beta-monooxygenase (EC 1.14.17.1). Genes: ENSPLOG00000020652.1 (A0A8C8Y4A5)
  dopamine + 2 L-ascorbate + O2 = (R)-noradrenaline + 2 monodehydro-L-ascorbate radical + H2O [RHEA:19117]
